Pathway: Glycerophospholipid metabolism - Photorhabdus thracensis
KEGG pathway ptt00564
Organism: Photorhabdus thracensis (Prokaryotes > Bacteria > Enterobacteria > Photorhabdus)
Genes are placed on KEGG's reference pathway by orthology. The organism may not use every step.
Class: Metabolism > Lipid metabolism

## Phosphatidylethanolamine (PE) biosynthesis, PA => PS => PE (module M00093, complete in this genome)
1) Phosphatidate => CDP-diacylglycerol. CTP + Phosphatidate <=> Diphosphate + CDP-diacylglycerol (R01799, EC 2.7.7.41). Catalysed by phosphatidate cytidylyltransferase: VY86_04400, VY86_07230.
2) CDP-diacylglycerol => Phosphatidylserine. CDP-diacylglycerol + L-Serine <=> CMP + Phosphatidylserine (R01800, EC 2.7.8.8). Catalysed by CDP-diacylglycerol---serine O-phosphatidyltransferase: pssA (VY86_01455); CDP-diacylglycerol---serine O-phosphatidyltransferase: VY86_10475.
3) Phosphatidylserine => Phosphatidylethanolamine. Phosphatidylserine <=> Phosphatidylethanolamine + CO2 (R02055, EC 4.1.1.65). Catalysed by phosphatidylserine decarboxylase: VY86_06340.

## Further reactions
1,2-Diacyl-sn-glycerol => Phosphatidate. ATP + 1,2-Diacyl-sn-glycerol <=> ADP + Phosphatidate (R02240, EC 2.7.1.107). Catalysed by diacylglycerol kinase (ATP): VY86_05585.
sn-Glycero-3-phosphocholine => sn-Glycerol 3-phosphate + Choline. sn-Glycero-3-phosphocholine + H2O <=> Choline + sn-Glycerol 3-phosphate (R01030, EC 3.1.4.46). Catalysed by glycerophosphoryl diester phosphodiesterase: glpQ (VY86_12880).
sn-Glycerol 3-phosphate <=> Glycerone phosphate. sn-Glycerol 3-phosphate + NAD+ <=> Glycerone phosphate + NADH + H+ (R00842, EC 1.1.1.94). Catalysed by glycerol-3-phosphate dehydrogenase (NAD(P)+): VY86_07715.
1-Acyl-sn-glycerol 3-phosphate => Phosphatidate. Phosphatidate + CoA <=> 1-Acyl-sn-glycerol 3-phosphate + Acyl-CoA (R02241, EC 2.3.1.51). Catalysed by 1-acyl-sn-glycerol-3-phosphate acyltransferase: VY86_13710.
sn-Glycerol 3-phosphate <=> Glycerone phosphate. sn-Glycerol 3-phosphate + NADP+ <=> Glycerone phosphate + NADPH + H+ (R00844, EC 1.1.1.94). Catalysed by glycerol-3-phosphate dehydrogenase (NAD(P)+): VY86_07715.
sn-Glycerol 3-phosphate <=> Glycerone phosphate. sn-Glycerol 3-phosphate + FAD <=> Glycerone phosphate + FADH2 (R00848, EC 1.1.5.3). Catalysed by glycerol-3-phosphate dehydrogenase: glpD (VY86_08870).
sn-Glycerol 3-phosphate => 1-Acyl-sn-glycerol 3-phosphate. sn-Glycerol 3-phosphate + Acyl-CoA <=> 1-Acyl-sn-glycerol 3-phosphate + CoA (R00851, EC 2.3.1.15). Catalysed by glycerol-3-phosphate O-acyltransferase: VY86_05580.
sn-Glycerol 3-phosphate => 1-Acyl-sn-glycerol 3-phosphate. Acyl phosphate + sn-Glycerol 3-phosphate <=> 1-Acyl-sn-glycerol 3-phosphate + Orthophosphate (R12241, EC 2.3.1.275). Catalysed by acyl phosphate:glycerol-3-phosphate acyltransferase: VY86_13530.
Ethanolamine <=> Acetaldehyde. Ethanolamine <=> Acetaldehyde + Ammonia (R00749, EC 4.3.1.7). Catalysed by ethanolamine ammonia-lyase large subunit: VY86_16835; ethanolamine ammonia-lyase small subunit: VY86_16830; ethanolamine utilization protein EutA: eutA (VY86_16840).
sn-Glycero-3-phosphoethanolamine => Ethanolamine + sn-Glycerol 3-phosphate. sn-Glycero-3-phosphoethanolamine + H2O <=> Ethanolamine + sn-Glycerol 3-phosphate (R01470, EC 3.1.4.46). Catalysed by glycerophosphoryl diester phosphodiesterase: glpQ.
2-Acyl-sn-glycero-3-phosphoethanolamine => Phosphatidylethanolamine. Acyl-[acyl-carrier protein] + 2-Acyl-sn-glycero-3-phosphoethanolamine <=> Acyl-carrier protein + Phosphatidylethanolamine (R04864, EC 2.3.1.40). Catalysed by acyl-[acyl-carrier-protein]-phospholipid O-acyltransferase / long-chain-fatty-acid--[acyl-carrier-protein] ligase: VY86_01630.
CDP-diacylglycerol => Phosphatidylglycerophosphate. CDP-diacylglycerol + sn-Glycerol 3-phosphate <=> CMP + Phosphatidylglycerophosphate (R01801, EC 2.7.8.5). Catalysed by CDP-diacylglycerol---glycerol-3-phosphate 3-phosphatidyltransferase: VY86_20815.
Phosphatidylglycerophosphate => Phosphatidylglycerol. Phosphatidylglycerophosphate + H2O <=> Phosphatidylglycerol + Orthophosphate (R02029, EC 3.1.3.27). Catalysed by phosphatidylglycerophosphatase A: VY86_02445.
Phosphatidylglycerol => Cardiolipin. 2 Phosphatidylglycerol <=> Cardiolipin + Glycerol (R07390, EC 2.7.8.-). Catalysed by cardiolipin synthase A/B: cls (VY86_19005).

## Modules complete in this genome
Phosphatidylethanolamine (PE) biosynthesis, PA => PS => PE (M00093)
